A KEGG organism pathway
Organism: Capnocytophaga endodontalis (Prokaryotes > Bacteria > Bacteroidota > Capnocytophaga)
Genes are placed on KEGG's reference pathway by orthology. The organism may not use every step.

[Reaction sequence 1 (genes listed for only part of it)]
(1) 3-Phospho-D-glycerate => 3-Phosphonooxypyruvate. 3-Phospho-D-glycerate + NAD+ <=> 3-Phosphonooxypyruvate + NADH + H+ (R01513, EC 1.1.1.95). Catalysed by D-3-phosphoglycerate dehydrogenase / 2-oxoglutarate reductase: CBG49_08050, CBG49_08930.
(2) 3-Phosphonooxypyruvate => O-Phospho-L-serine. O-Phospho-L-serine + 2-Oxoglutarate <=> 3-Phosphonooxypyruvate + L-Glutamate (R04173, EC 2.6.1.52). Catalysed by phosphoserine aminotransferase: CBG49_12345.
(3) O-Phospho-L-serine => L-Serine. Reaction R00582. No gene is listed for this step.

[Reaction sequence 2 (genes listed for only part of it)]
(1) Formaldehyde => Glycerone. Reaction R01440. No gene is listed for this step.
(2) Glycerone => Glycerone phosphate. Reaction R01011. No gene is listed for this step.
(3) Glycerone phosphate <=> D-Fructose 1,6-bisphosphate. D-Fructose 1,6-bisphosphate <=> Glycerone phosphate + D-Glyceraldehyde 3-phosphate (R01068, EC 4.1.2.13). Catalysed by fructose-bisphosphate aldolase, class I: CBG49_01400; fructose-bisphosphate aldolase, class II: CBG49_09725.
(4) D-Fructose 1,6-bisphosphate => D-Fructose 6-phosphate. D-Fructose 1,6-bisphosphate + H2O <=> D-Fructose 6-phosphate + Orthophosphate (R00762, EC 3.1.3.11). Catalysed by fructose-1,6-bisphosphatase I: CBG49_00180.

[Further reactions]
  Glycine => L-Serine. 5,10-Methylenetetrahydrofolate + Glycine + H2O <=> Tetrahydrofolate + L-Serine (R00945, EC 2.1.2.1). Catalysed by glycine hydroxymethyltransferase: glyA (CBG49_11925).
  Hydroxypyruvate => D-Glycerate. D-Glycerate + NAD+ <=> Hydroxypyruvate + NADH + H+ (R01388, EC 1.1.1.29). Catalysed by glycerate dehydrogenase: CBG49_12350.
  2-Phospho-D-glycerate <=> Phosphoenolpyruvate. 2-Phospho-D-glycerate <=> Phosphoenolpyruvate + H2O (R00658, EC 4.2.1.11). Catalysed by enolase 1/2/3: CBG49_13270.
  Oxaloacetate => (S)-Malate. (S)-Malate + NAD+ <=> Oxaloacetate + NADH + H+ (R00342, EC 1.1.1.37). Catalysed by malate dehydrogenase: CBG49_07775.
  Coenzyme M 7-mercaptoheptanoylthreonine-phosphate heterodisulfide => Coenzyme B + Coenzyme M. Coenzyme M 7-mercaptoheptanoylthreonine-phosphate heterodisulfide + Dihydromethanophenazine <=> Coenzyme B + Coenzyme M + Methanophenazine (R04540, EC 1.8.98.1). Catalysed by heterodisulfide reductase subunit D: CBG49_00915.
  Acetate <=> Acetyl phosphate. ATP + Acetate <=> ADP + Acetyl phosphate (R00315, EC 2.7.2.1). Catalysed by acetate kinase: CBG49_09770.
  Acetyl phosphate <=> Acetyl-CoA. Acetyl-CoA + Orthophosphate <=> CoA + Acetyl phosphate (R00230, EC 2.3.1.8). Catalysed by phosphate acetyltransferase: CBG49_09765.
  (2R)-3-Sulfolactate => 3-Sulfopyruvate. (2R)-3-Sulfolactate + NAD+ <=> 3-Sulfopyruvate + NADH + H+ (R07136, EC 1.1.1.37). Catalysed by malate dehydrogenase: CBG49_07775.
  D-Fructose 6-phosphate => D-Fructose 1,6-bisphosphate. ATP + D-Fructose 6-phosphate <=> ADP + D-Fructose 1,6-bisphosphate (R00756, EC 2.7.1.11). Catalysed by 6-phosphofructokinase 1: pfkA (CBG49_11875).
  L-Serine => 5,10-Methylenetetrahydromethanopterin. L-Serine + 5,6,7,8-Tetrahydromethanopterin <=> 5,10-Methylenetetrahydromethanopterin + Glycine + H2O (R09099, EC 2.1.2.1). Catalysed by glycine hydroxymethyltransferase: glyA.
  2-Phospho-D-glycerate <=> 3-Phospho-D-glycerate (R01518, EC 5.4.2.11). Catalysed by 2,3-bisphosphoglycerate-dependent phosphoglycerate mutase: gpmA (CBG49_10000).

[Compounds on the reference map, across all species]
CO2; Pyruvate; Acetyl-CoA; Acetate; Oxaloacetate; Glycine; Glyoxylate; Formate; L-Serine; Formaldehyde; Phosphoenolpyruvate; L-Tyrosine; D-Fructose 6-phosphate; Tetrahydrofolate; Glycerone phosphate; D-Glyceraldehyde 3-phosphate; Methanol; 5,10-Methylenetetrahydrofolate; (S)-Malate; Hydroxypyruvate; Glycerone; 3-Phospho-D-glycerate; D-Ribulose 5-phosphate; Methylamine; Acetyl phosphate; D-Xylulose 5-phosphate; CO; D-Glycerate; 2-Oxoadipate; D-Fructose 1,6-bisphosphate; Tyramine; Dimethylamine; Trimethylamine; Sulfoacetaldehyde; 2-Phospho-D-glycerate; Methanofuran; Coenzyme F420; Formylmethanofuran; O-Phospho-L-serine; S-Formylglutathione; N-Methyl-L-glutamate; Reduced coenzyme F420; Trimethylamine N-oxide; 5,6,7,8-Tetrahydromethanopterin; 5-Formyl-5,6,7,8-tetrahydromethanopterin; Methane; 3-Phosphonooxypyruvate; Coenzyme M; 2-(Methylthio)ethanesulfonate; 5,10-Methenyltetrahydromethanopterin; L-Malyl-CoA; 5,10-Methylenetetrahydromethanopterin; 5-Methyl-5,6,7,8-tetrahydromethanopterin; Coenzyme B; 5-Amino-6-(1-D-ribitylamino)uracil; Coenzyme M 7-mercaptoheptanoylthreonine-phosphate heterodisulfide; 3-Sulfopyruvate; D-arabino-Hex-3-ulose 6-phosphate; (2R)-O-Phospho-3-sulfolactate; (2R)-3-Sulfolactate; S-(Hydroxymethyl)glutathione; (R)-(Homo)2-citrate; 2-Oxopimelate; 2-Oxosuberate; 7-Oxoheptanoic acid; 7-Mercaptoheptanoic acid; 7-Mercaptoheptanoylthreonine; (-)-threo-Iso(homo)2-citrate; (R)-(Homo)3-citrate; (-)-threo-Iso(homo)3-citrate; 5-Methyl-H4SPT; Tetrahydrosarcinapterin; Coenzyme F420-3; Coenzyme F420-1; Coenzyme F420-0; 7,8-Didemethyl-8-hydroxy-5-deazariboflavin; (2S)-Lactyl-2-diphospho-5'-guanosine; (2S)-2-Phospholactate; cis-(Homo)2-aconitate; cis-(Homo)3-aconitate; gamma-Glutamyltyramine; (5-Formylfuran-3-yl)methyl phosphate; [5-(Aminomethyl)furan-3-yl]methyl phosphate; [5-(Aminomethyl)furan-3-yl]methyl diphosphate; (4-{4-[2-(gamma-L-Glutamylamino)ethyl]phenoxymethyl}furan-2-yl)methanamine; 5-Amino-5-(4-hydroxybenzyl)-6-(D-ribitylimino)-5,6-dihydrouracil; Dehydro coenzyme F420-0; Enolpyruvoyl-2-diphospho-5'-guanosine

The pathway described above: Methane metabolism - Capnocytophaga endodontalis
KEGG pathway capn00680
Class: Metabolism > Energy metabolism

Methane is metabolized principally by methanotrophs and methanogens in the global carbon cycle. Methanotrophs consume methane as the only source of carbon, while methanogens produce methane as a metabolic byproduct. Methylotrophs, which are microorganisms that can obtain energy for growth by oxidizing one-carbon compounds, such as methanol and methane, are situated between methanotrophs and methanogens. Methanogens can obtain energy for growth by converting a limited number of substrates to methane under anaerobic conditions. Three types of methanogenic pathways are known: CO2 to methane, methanol to methane, and acetate to methane. Methanogens use 2-mercaptoethanesulfonate (CoM; coenzyme M) as the terminal methyl carrier in methanogenesis and have four enzymes for CoM biosynthesis. Coenzyme B-Coenzyme M heterodisulfide reductase (Hdr), requiring for the final reaction steps of methanogenic pathway, is divided into two types: cytoplasmic HdrABC in most methanogens and membrane-bound HdrED in Methanosarcina species. In methanotrophs and methyltrophs methane is oxidized to form formaldehyde, which is at the diverging point for further oxidation to CO2 for energy source and assimilation for biosynthesis. There are three pathways that convert formaldehyde to C2 or C3 compounds: serine pathway, ribulose monophosphate pathway, and xylulose monophosphate pathway. The first two pathways are found in prokaryotes and the third is found in yeast. As a special case of methylotrophs, various amines can be used as carbon sources in trimethylamine metabolism.

[Related pathways]
  Glycolysis / Gluconeogenesis; Pentose phosphate pathway; Glycine, serine and threonine metabolism; Lysine biosynthesis; Glyoxylate and dicarboxylate metabolism; Other carbon fixation pathways; Riboflavin metabolism; Folate biosynthesis; Nitrogen metabolism; Sulfur metabolism
